Lipid IV(A) biosynthesis in Pontiella desulfatans

Class: Glycolipid biosynthesis. Proteins placed by automatic annotation (unreviewed entries).

Sub-pathway: lipid IV(A) from (3R)-3-hydroxytetradecanoyl-[acyl-carrier-protein] and UDP-N-acetyl-alpha-D-glucosamine
Step 2 of 6: UDP-3-O-acyl-N-acetylglucosamine deacetylase (EC 3.5.1.108). Genes: lpxC (PDESU_02862, A0A6C2U335)
  a UDP-3-O-[(3R)-3-hydroxyacyl]-N-acetyl-alpha-D-glucosamine + H2O = a UDP-3-O-[(3R)-3-hydroxyacyl]-alpha-D-glucosamine + acetate [RHEA:67816]
Step 6 of 6: tetraacyldisaccharide 4'-kinase (EC 2.7.1.130). Genes: lpxK (PDESU_01918, A0A6C2U0B5)
  a lipid A disaccharide + ATP = a lipid IVA + ADP + H(+) [RHEA:67840]
